MapMan bin: Vesicle trafficking > post-Golgi trafficking > clathrin coated vesicle (CCV) machinery > CCV accessory factor activities
Species: Panicum hallii
Database: MapMan bin assignment (PLAZA 5.0)
Identifier: 22.3.1.8
Parent bin: Vesicle trafficking > post-Golgi trafficking > clathrin coated vesicle (CCV) machinery
Child terms with annotated genes: Vesicle trafficking > post-Golgi trafficking > clathrin coated vesicle (CCV) machinery > CCV accessory factor activities > adaptor protein (ECA1/2) (7); Vesicle trafficking > post-Golgi trafficking > clathrin coated vesicle (CCV) machinery > CCV accessory factor activities > regulatory protein (MTV1) (1); Vesicle trafficking > post-Golgi trafficking > clathrin coated vesicle (CCV) machinery > CCV accessory factor activities > clathrin uncoating protein (AUL) (6); Vesicle trafficking > post-Golgi trafficking > clathrin coated vesicle (CCV) machinery > CCV accessory factor activities > clathrin assembly protein (PICALM9) (2)

Vesicle trafficking > post-Golgi trafficking > clathrin coated vesicle (CCV) machinery > CCV accessory factor activities > adaptor protein (ECA1/2) (7):
Pahal.1G055400, Pahal.3G193300, Pahal.3G092700, Pahal.3G273100, Pahal.4G055800, Pahal.4G026000, Pahal.5G195200

Vesicle trafficking > post-Golgi trafficking > clathrin coated vesicle (CCV) machinery > CCV accessory factor activities > regulatory protein (MTV1) (1):
- Pahal.5G534600

Vesicle trafficking > post-Golgi trafficking > clathrin coated vesicle (CCV) machinery > CCV accessory factor activities > clathrin uncoating protein (AUL) (6):
Pahal.8G252200 Pahal.3G167200 Pahal.3G455100 Pahal.5G353800 Pahal.9G566600 Pahal.5G233200

Vesicle trafficking > post-Golgi trafficking > clathrin coated vesicle (CCV) machinery > CCV accessory factor activities > clathrin assembly protein (PICALM9) (2):
- Pahal.2G285200
- Pahal.6G232500
